# alpha-Linolenic acid metabolism - Taeniopygia guttata (zebra finch)
KEGG pathway tgu00592
Organism: Taeniopygia guttata (zebra finch) (Eukaryotes > Animals > Birds > Passeriformes)
The steps and any description are KEGG's general ones. This genome's genes are matched to them by orthology.
Class: Metabolism > Lipid metabolism

Reactions
* OPC8-CoA => trans-2-Enoyl-OPC8-CoA. OPC8-CoA + FAD <=> trans-2-Enoyl-OPC8-CoA + FADH2 (R07888, EC 1.3.3.6). Catalysed by acyl-CoA oxidase: ACOX3 (100224774), ACOX1 (100230333).
* 3-Oxo-OPC8-CoA => OPC6-CoA. OPC6-CoA + Acetyl-CoA <=> CoA + 3-Oxo-OPC8-CoA (R07891, EC 2.3.1.16). Catalysed by acetyl-CoA acyltransferase 1: ACAA1 (100232310).
* OPC6-CoA => trans-2-Enoyl-OPC6-CoA. OPC6-CoA + FAD <=> trans-2-Enoyl-OPC6-CoA + FADH2 (R07892, EC 1.3.3.6). Catalysed by acyl-CoA oxidase: ACOX3, ACOX1.
* 3-Oxo-OPC6-CoA => OPC4-CoA. OPC4-CoA + Acetyl-CoA <=> CoA + 3-Oxo-OPC6-CoA (R07895, EC 2.3.1.16). Catalysed by acetyl-CoA acyltransferase 1: ACAA1.
* OPC4-CoA => trans-2-Enoyl-OPC4-CoA. OPC4-CoA + FAD <=> trans-2-Enoyl-OPC4-CoA + FADH2 (R07896, EC 1.3.3.6). Catalysed by acyl-CoA oxidase: ACOX3, ACOX1.
* 3-Oxo-OPC4-CoA => (+)-7-Isojasmonic acid CoA. (+)-7-Isojasmonic acid CoA + Acetyl-CoA <=> CoA + 3-Oxo-OPC4-CoA (R07899, EC 2.3.1.16). Catalysed by acetyl-CoA acyltransferase 1: ACAA1.
* (9Z,12Z,15Z)-Octadecatrienoic acid => Stearidonic acid. (9Z,12Z,15Z)-Octadecatrienoic acid + Reduced acceptor + Oxygen <=> Stearidonic acid + Acceptor + 2 H2O (R07861, EC 1.14.19.-). Catalysed by acyl-CoA 6-desaturase (Delta-6 desaturase): FADS2L (100222881).
* Phosphatidylcholine => (9Z,12Z,15Z)-Octadecatrienoic acid. Phosphatidylcholine + H2O <=> 1-Acyl-sn-glycero-3-phosphocholine + (9Z,12Z,15Z)-Octadecatrienoic acid (R07859, EC 3.1.1.4). Catalysed by secretory phospholipase A2: 100219387, 100221364, 100222730, PLA2G1B (100224711), PLA2G12B (100225467), PLA2G12A (100226420), PLA2G10 (100226460), 101233106, PROCA1 (115497738); phospholipase B1, membrane-associated: PLB1 (100232535); cytosolic phospholipase A2: 100218133, 100219113, 100220978, PLA2G4EL2 (100221952), 100230575; calcium-independent phospholipase A2: PLA2G6 (100222459).
